Pyrimidine degradation in Truepera radiovictrix DSM 17093

Genome GCF_000092425.1 (Deinococcota); 6 of 7 orthologous groups present.

- SsuD, Pyrimidine monooxygenase RutA (COG2141; EC 1.14.99.46): TRAD_RS04700 (WP_148221187.1, 366 aa), TRAD_RS05450 (WP_013177591.1, 369 aa), TRAD_RS09510 (WP_013178402.1, 320 aa)
  (1) uracil + FMNH2 + NADH + O2 = (Z)-3-ureidoacrylate + FMN + NAD(+) + H2O + H(+). (2) thymine + FMNH2 + NADH + O2 = (Z)-2-methylureidoacrylate + FMN + NAD(+) + H2O + H(+)
- PncA, Ureidoacrylate amidohydrolase (COG1335; EC 3.5.1.110): TRAD_RS00970 (WP_013176710.1, 224 aa)
  (1) (Z)-3-ureidoacrylate + H2O + H(+) = (Z)-3-aminoacrylate + NH4(+) + CO2. (2) (Z)-2-methylureidoacrylate + H2O + H(+) = (Z)-2-methylaminoacrylate + NH4(+) + CO2
- RidA, Enamine deaminase RidA (COG0251; EC 3.5.99.10): TRAD_RS01850 (WP_013176883.1, 130 aa), TRAD_RS06570 (WP_013177814.1, 494 aa)
  (1) 2-iminobutanoate + H2O = 2-oxobutanoate + NH4(+). (2) 2-iminopropanoate + H2O = pyruvate + NH4(+)
- NfnB, Malonic semialdehyde reductase (COG0778; EC 1.1.1.298): TRAD_RS05775 (WP_013177658.1, 202 aa), TRAD_RS13155 (WP_013179106.1, 218 aa)
  3-hydroxypropanoate + NADP(+) = 3-oxopropanoate + NADPH + H(+)
- YdfG, 3-hydroxy acid dehydrogenase (COG4221; 1.1.1.298;EC 1.1.1.381): TRAD_RS08830 (WP_013178268.1, 240 aa), TRAD_RS13470 (WP_013179164.1, 240 aa)
  3-hydroxypropanoate + NADP(+) = 3-oxopropanoate + NADPH + H(+); L-allo-threonine + NADP(+) = aminoacetone + CO2 + NADPH
- RutF, NADH-flavin reductase (COG1853; EC 1.5.1.42): TRAD_RS06560 (WP_013177812.1, 204 aa), TRAD_RS13210 (WP_013179115.1, 205 aa), TRAD_RS14530 (WP_013179378.1, 161 aa)
  FMNH2 + NAD(+) = FMN + NADH + 2 H(+)
Not found in this genome: UraA (COG2233)
